# Bacterial secretion system - Flavobacterium nackdongense
KEGG pathway fnk03070
Organism: Flavobacterium nackdongense (Prokaryotes > Bacteria > Bacteroidota > Flavobacterium)
Derived from the reference map by orthology, which does not show that the pathway is active here.
Class: Environmental Information Processing > Membrane transport

## Genes
- E1750_01405: TolC family protein [K12340]
- E1750_08405: TolC family protein [K12340]
- E1750_09910: TolC family protein [K12340]
- E1750_15170: protein translocase subunit SecDF [K12257]
- secE (E1750_14775): preprotein translocase subunit SecE [K03073]
- secG (E1750_13210): preprotein translocase subunit SecG [K03075]
- secY (E1750_14610): preprotein translocase subunit SecY [K03076]
- yajC (E1750_05585): preprotein translocase subunit YajC [K03210]
- yidC (E1750_15790): membrane protein insertase YidC [K03217]
- secA (E1750_04695): preprotein translocase subunit SecA [K03070; EC 7.4.2.8]
- ftsY (E1750_06365): signal recognition particle-docking protein FtsY [K03110]
- E1750_04595: signal recognition particle protein [K03106; EC 3.6.5.4]
- E1750_08220: Sec-independent protein translocase TatA [K03116]
- E1750_10900: twin-arginine translocase TatA/TatE family subunit [K03116]
- tatC (E1750_06010): twin-arginine translocase subunit TatC [K03118]
